Organism: Homo sapiens

Components:
NARS1 (Asparagine--tRNA ligase, cytoplasmic, UniProt O43776)
SNX3 (Sorting nexin-3, UniProt O60493)
EIF1B (Eukaryotic translation initiation factor 1b, UniProt O60739)
EIF3J (Eukaryotic translation initiation factor 3 subunit J, UniProt O75822)
LETM1 (Mitochondrial proton/calcium exchanger protein, UniProt O95202)
CYP1A1 (Cytochrome P450 1A1, UniProt P04798)
HMGN1 (Non-histone chromosomal protein HMG-14, UniProt P05114)
TCEA1 (Transcription elongation factor A protein 1, UniProt P23193)
ACP1 (Low molecular weight phosphotyrosine protein phosphatase, UniProt P24666)
DNMT1 (DNA (cytosine-5)-methyltransferase 1, UniProt P26358)
GTF2E2 (Transcription initiation factor IIE subunit beta, UniProt P29084)
FEN1 (Flap endonuclease 1, UniProt P39748)
TSFM (Elongation factor Ts, mitochondrial, UniProt P43897)
RECQL (ATP-dependent DNA helicase Q1, UniProt P46063)
HDGF (Hepatoma-derived growth factor, UniProt P51858)
EIF5 (Eukaryotic translation initiation factor 5, UniProt P55010)
HDLBP (Vigilin, UniProt Q00341)
FKBP3 (Peptidyl-prolyl cis-trans isomerase FKBP3, UniProt Q00688)
MESD (LRP chaperone MESD, UniProt Q14696)
LRRC47 (Leucine-rich repeat-containing protein 47, UniProt Q8N1G4)
CTNNBL1 (Beta-catenin-like protein 1, UniProt Q8WYA6)
VRK1 (Serine/threonine-protein kinase VRK1, UniProt Q99986)
API5 (Apoptosis inhibitor 5, UniProt Q9BZZ5)
FARSB (Phenylalanine--tRNA ligase beta subunit, UniProt Q9NSD9)
RBM12 (RNA-binding protein 12, UniProt Q9NTZ6)
TMA7 (Translation machinery-associated protein 7, UniProt Q9Y2S6)
SBDS (Ribosome maturation protein SBDS, UniProt Q9Y3A5)
TLN1 (Talin-1, UniProt Q9Y490)

hu.MAP: huMAP3_14982.1
Evidence: machine learning method evidence used in automatic assertion (ECO:0008004)

Complex: Predicted complex ACP1-API5-CTNNBL1-CYP1A1 and others
Complex Portal accession: CPX-19744